Regulon: Manes.01G117100 targets
Species: Manihot esculenta
Database: PlantRegMap
Method: promoter motif matches that lie in conserved elements or pass the FunTFBS conservation filter

Targets with a functional binding site (FunTFBS) (1):
Manes.06G147100

Targets with a motif in a conserved element (10):
Manes.01G204700, Manes.01G244300, Manes.01G244400, Manes.02G046000, Manes.05G076500, Manes.07G045500, Manes.08G080400, Manes.08G167700, Manes.09G105200, Manes.16G089300
